Protein translocation > endoplasmic reticulum > co-translational insertion system
Durio zibethinus, MapMan bin assignment (PLAZA 5.0)

Identifier: 23.3.1
Parent bin: Protein translocation > endoplasmic reticulum
Child terms with annotated genes: Protein translocation > endoplasmic reticulum > co-translational insertion system > SRP (signal recognition particle) complex (10); Protein translocation > endoplasmic reticulum > co-translational insertion system > SRP (signal recognition particle) receptor complex (4); Protein translocation > endoplasmic reticulum > co-translational insertion system > Sec61 subcomplex (14); Protein translocation > endoplasmic reticulum > co-translational insertion system > accessory component Sec62 (2); Protein translocation > endoplasmic reticulum > co-translational insertion system > accessory component Sec63 (3); Protein translocation > endoplasmic reticulum > co-translational insertion system > accessory component TPR7 (2)

Protein translocation > endoplasmic reticulum > co-translational insertion system > SRP (signal recognition particle) complex (10):
Duzib138G0987 Duzib160G0508 Duzib192G0082 Duzib192G0646 Duzib205G0720 Duzib211G0177 Duzib235G0490 Duzib248G0478 Duzib268G0959 Duzib268G1453

Protein translocation > endoplasmic reticulum > co-translational insertion system > SRP (signal recognition particle) receptor complex (4):
- Duzib205G0939
- Duzib168G1829
- Duzib084G0257
- Duzib187G0297

Protein translocation > endoplasmic reticulum > co-translational insertion system > Sec61 subcomplex (14):
Duzib084G0339, Duzib133G0884, Duzib138G1386, Duzib147G0826, Duzib150G1171, Duzib168G0438, Duzib170G0315, Duzib187G0464, Duzib192G0802, Duzib205G1969, Duzib213G0727, Duzib235G0093, Duzib264G0778, Duzib268G0657

Protein translocation > endoplasmic reticulum > co-translational insertion system > accessory component Sec62 (2):
Duzib150G1120 Duzib168G0314

Protein translocation > endoplasmic reticulum > co-translational insertion system > accessory component Sec63 (3):
Duzib084G0224 Duzib106G0653 Duzib205G1208

Protein translocation > endoplasmic reticulum > co-translational insertion system > accessory component TPR7 (2):
- Duzib168G0387
- Duzib170G1022
